Organism: Lupinus albus
Source: MapMan bin assignment (PLAZA 5.0)

Genes assigned to this bin (5):
Lalb_Chr01g0006651, Lalb_Chr25g0286181, Lalb_Chr20g0109451, Lalb_Chr03g0030811, Lalb_Chr19g0134031

MapMan bin: Photosynthesis > photophosphorylation > photosystem II > assembly > assembly factor (HCF243)
Identifier: 1.1.1.3.6
Parent bin: Photosynthesis > photophosphorylation > photosystem II > assembly
